Pyruvate fermentation in Coleofasciculus chthonoplastes PCC 7420

Class: Fermentation. Proteins placed by automatic annotation (unreviewed entries).

Sub-pathway: formate from pyruvate
Step 1 of 1: formate C-acetyltransferase (EC 2.3.1.54). Genes: MC7420_8226 (B4W4D2)
  formate + acetyl-CoA = pyruvate + CoA [RHEA:11844]
